Organism: Halorubrum hochstenium ATCC 700873. Proteins placed by automatic annotation (unreviewed entries).

Member: purine-nucleoside phosphorylase (EC 2.4.2.1). Genes: C467_04001 (M0FH89)
  a purine D-ribonucleoside + phosphate = a purine nucleobase + alpha-D-ribose 1-phosphate [RHEA:19805]

Pathway: purine nucleoside salvage (purine metabolism) in Halorubrum hochstenium ATCC 700873.
